Organism: Escherichia coli O157:H7. Proteins placed by automatic annotation (unreviewed entries).

Sub-pathway: coproporphyrinogen-III from 5-aminolevulinate
Step 1 of 4: porphobilinogen synthase (EC 4.2.1.24). Genes: hemB (ECs_0423, A0A0H3JFW2)
  2 5-aminolevulinate = porphobilinogen + 2 H2O + H(+) [RHEA:24064]
Step 3 of 4: uroporphyrinogen-III synthase (EC 4.2.1.75). Genes: hemD (ECs_4734, Q8XAP5)
  hydroxymethylbilane = uroporphyrinogen III + H2O [RHEA:18965]

Sub-pathway: protoporphyrinogen-IX from coproporphyrinogen-III (AdoMet route)
Step 1 of 1: coproporphyrinogen dehydrogenase (EC 1.3.98.3). Genes: hemN (ECs_4789, A0A0H3JQY5)
  coproporphyrinogen III + 2 S-adenosyl-L-methionine = protoporphyrinogen IX + 2 5'-deoxyadenosine + 2 L-methionine + 2 CO2 [RHEA:15425]

Pathway: protoporphyrin-IX biosynthesis (porphyrin-containing compound metabolism) in Escherichia coli O157:H7.
